Organism: Carpinus fangiana
Source: MapMan bin assignment (PLAZA 5.0)

Genes assigned to this bin (1):
- Cfa005823

MapMan bin: Lipid metabolism > lipid degradation > phospholipase activities > phospholipase A1 activities > phosphatidylglycerol lipase (PLIP1)
Identifier: 5.7.2.1.3
Parent bin: Lipid metabolism > lipid degradation > phospholipase activities > phospholipase A1 activities
